Proteasome - Loa loa (eye worm)
KEGG pathway loa03050
Organism: Loa loa (eye worm) (Eukaryotes > Animals > other Ecdysozoa > Nematodes)
Derived from the reference map by orthology, which does not show that the pathway is active here.
Class: Genetic Information Processing > Folding, sorting and degradation

[Genes]
  LOAG_05880: RPN-3 protein [K03033]
  LOAG_04601: hypothetical protein [K06693]
  LOAG_05097: PCI domain-containing protein [K03035]
  LOAG_04911: proteasome regulatory particle [K03036]
  LOAG_09671: hypothetical protein [K03036]
  LOAG_02683: proteasome Regulatory Particle [K03037]
  LOAG_01378: 26S proteasome non-ATPase regulatory subunit 7 [K03038]
  LOAG_18889: hypothetical protein [K03039]
  LOAG_06303: 26S proteasome non-ATPase regulatory subunit 14 [K03030]
  LOAG_06974: proteasome 26S subunit [K03030]
  LOAG_02141: hypothetical protein [K03031]
  LOAG_08779: hypothetical protein [K03031]
  LOAG_06045: hypothetical protein [K10881]
  LOAG_17971: hypothetical protein [K03029]
  LOAG_02608: 26S proteasome regulatory complex subunit p97 [K03028]
  LOAG_17962: 26S proteasome non-ATPase regulatory subunit 1 [K03032]
  LOAG_04044: hypothetical protein [K06691]
  LOAG_03677: 26S protease regulatory subunit 7 [K03061]
  LOAG_00367: 26S protease regulatory subunit 4 [K03062]
  LOAG_17023: hypothetical protein [K03062]
  LOAG_02984: 26S protease regulatory subunit 8 [K03066]
  LOAG_01659: 26S protease regulatory subunit 10B [K03064]
  LOAG_11027: 26S protease regulatory subunit 6A [K03065]
  LOAG_02032: 26S protease regulatory subunit 6B [K03063]
  LOAG_03437: proteasome activator pa28 beta subunit family protein [K06698]
  LOAG_03886: hypothetical protein [K06699]
  LOAG_04478: hypothetical protein [K06699]
  LOAG_03012: proteasome subunit alpha type 6 [K02730; EC 3.4.25.1]
  LOAG_08245: proteasome subunit alpha type-2 [K02726; EC 3.4.25.1]
  LOAG_03181: proteasome subunit alpha type-4 [K02728; EC 3.4.25.1]
  LOAG_01577: proteasome subunit alpha type-7 [K02731; EC 3.4.25.1]
  LOAG_01073: proteasome subunit alpha type-5 [K02729; EC 3.4.25.1]
  LOAG_09359: proteasome subunit alpha type-1 [K02725; EC 3.4.25.1]
  LOAG_18444: hypothetical protein [K02727; EC 3.4.25.1]
  LOAG_02565: proteasome A-type and B-type family protein [K02738; EC 3.4.25.1]
  LOAG_05524: proteasome A-type and B-type family protein [K02739; EC 3.4.25.1]
  LOAG_01409: proteasome subunit beta type-3 [K02735; EC 3.4.25.1]
  LOAG_05258: proteasome subunit beta type 2 [K02734; EC 3.4.25.1]
  LOAG_04838: proteasome A-type and B-type family protein [K02737; EC 3.4.25.1]
  LOAG_00616: proteasome subunit beta type 1 [K02732; EC 3.4.25.1]
  LOAG_09447: proteasome A-type and B-type family protein [K02736; EC 3.4.25.1]
